Organism: Bactrocera dorsalis. Proteins placed by automatic annotation (unreviewed entries).

Sub-pathway: orotate from (S)-dihydroorotate (quinone route)
Step 1 of 1: dihydroorotate dehydrogenase (quinone) (EC 1.3.5.2). Genes: LOC109579186 (A0A6I9VH76)
  (S)-dihydroorotate + a quinone = orotate + a quinol [RHEA:30187]

Not placed at a step:
Member: dihydropyrimidine dehydrogenase (NADP(+)) (EC 1.3.1.2). Genes: LOC105224908 (A0A6I9UZN7)
  5,6-dihydrouracil + NADP(+) = uracil + NADPH + H(+) [RHEA:18093]

Pathway: UMP biosynthesis via de novo pathway (pyrimidine metabolism) in Bactrocera dorsalis.
